Carbohydrate-active enzymes of one genome, by CAZy family (locus or protein name [GenBank protein]).
Glycoside Hydrolases (GH) in 9 proteins; GlycosylTransferases (GT) in 22 proteins; Carbohydrate Esterases (CE) in 1 proteins; Carbohydrate-Binding Modules (CBM) in 3 proteins

GH3
  A6L30_09065 [ANX28431.1]
GH23
  A6L30_02550 [ANX27386.1]
  A6L30_05290 [ANX27820.1]
GH23+CBM50+CBM50
  A6L30_01675 [ANX27239.1]
GH65
  A6L30_04600 [ANX27707.1]
GH102
  A6L30_06615 [ANX28947.1]
GH103
  A6L30_01595 [ANX27223.1]
GH108
  A6L30_00510 [ANX27047.1]
GHnc
  A6L30_07970 [ANX28253.1]
GT2
  A6L30_05180 [ANX27800.1]
  A6L30_01320 (fragment) [ANX27178.1]
  A6L30_03820 [ANX27578.1]
  A6L30_01325 (fragment) [ANX27179.1]
GT4
  A6L30_10685 (fragment) [ANX29034.1]
  A6L30_03825 [ANX27579.1]
  A6L30_08695 (fragment) [ANX28371.1]
GT4+GT97
  A6L30_06850 [ANX28060.1]
GT9
  A6L30_02890 [ANX27440.1]
  A6L30_06450 [ANX27999.1]
GT19
  A6L30_07570 [ANX28186.1]
GT25
  A6L30_05175 [ANX27799.1]
  A6L30_05165 [ANX27797.1]
GT28
  A6L30_04410 [ANX27677.1]
GT30
  A6L30_06545 [ANX28015.1]
GT51
  A6L30_04765 [ANX27734.1]
  A6L30_08770 [ANX28384.1]
GT52
  A6L30_11210 [ANX28786.1]
GT104
  A6L30_00055 [ANX26975.1]
GT107+GT107
  A6L30_06925 (fragment) [ANX28955.1]
GT119
  A6L30_04415 [ANX28897.1]
CE11
  A6L30_06565 [ANX28018.1]
CBM50
  A6L30_07085 [ANX28103.1]
CBM50+CBM50
  A6L30_02670 [ANX27406.1]

The entry described above is Neisseria meningitidis M22189.